Siroheme biosynthesis in Paracoccus litorisediminis

Class: Porphyrin-containing compound metabolism. Proteins placed by automatic annotation (unreviewed entries).

Other members. Genes: cobA (GL300_22660, A0A844HNS8)
